Protein translocation > peroxisome > importomer translocation system > receptor export system
Medicago truncatula, MapMan bin assignment (PLAZA 5.0)

Identifier: 23.4.1.5
Parent bin: Protein translocation > peroxisome > importomer translocation system
Child terms with annotated genes: Protein translocation > peroxisome > importomer translocation system > receptor export system > Pex1-Pex6 subcomplex (2); Protein translocation > peroxisome > importomer translocation system > receptor export system > PEX1-PEX6 membrane anchor component PEX26 (1)

Protein translocation > peroxisome > importomer translocation system > receptor export system > Pex1-Pex6 subcomplex (2):
- Medtr4g083460
- Medtr7g089290

Protein translocation > peroxisome > importomer translocation system > receptor export system > PEX1-PEX6 membrane anchor component PEX26 (1):
Medtr6g093070
